Coenzyme A biosynthesis in Lysobacter concretionis Ko07 = DSM 16239

Class: Cofactor biosynthesis. Proteins placed by automatic annotation (unreviewed entries).

Sub-pathway: CoA from (R)-pantothenate
Step 1 of 5: pantothenate kinase (EC 2.7.1.33). Genes: coaX (N792_01280, A0A0A0ERR6)
  (R)-pantothenate + ATP = (R)-4'-phosphopantothenate + ADP + H(+) [RHEA:16373]
Step 4 of 5: pantetheine-phosphate adenylyltransferase (EC 2.7.7.3). Genes: coaD (N792_12855, A0A0A0EJ22)
  (R)-4'-phosphopantetheine + ATP + H(+) = 3'-dephospho-CoA + diphosphate [RHEA:19801]
Step 5 of 5: dephospho-CoA kinase (EC 2.7.1.24). Genes: coaE (N792_01990, A0A0A0EPV6)
  3'-dephospho-CoA + ATP = ADP + CoA + H(+) [RHEA:18245]
